putrescine degradation IV

Organism: Cajanus Cajan
Source: PigeonpeaCyc enzyme list, placed on PMN pathways by enzyme name (computationally predicted pathway/genome database)

Identifier: PWY-2
Pathway class: Putrescine Degradation
Evidence in the reference record: experimental
References: PMID 9681017

Summary (from the reference record of this pathway):
General Backround Polyamines (the most common of which are putrescine, spermidine and spermine), a group of positively charged small molecules present in virtually in all living organisms, have been implicated in many biological processes, including binding to nucleic acids, stabilizing membranes, and stimulating several enzymes [PMID 3157043, 4873311, 1409623, 2185470]. Although polyamines are clearly necessary for optimal cell growth, a surplus of polyamines can cause inhibition of growth and protein synthesis [PMID 8223591], and thus a balance is desired between the production and breakdown of polyamines About This Pathway The unique feature of this pathway is the enzyme catalyzing the first step, a H2O2-generating copper-containing amine oxidase that acts upon putrescine.

Reactions in order:
1. dioxygen + H2O + putrescine => ammonium + hydrogen peroxide + 4-aminobutanal (EC 1.4.3.10; PUTRESCINE-OXIDASE-RXN)
   enzyme: putrescine oxidase, encoded by CAJAN_07522.1, CAJAN_04355.1
2. 4-aminobutanal <=> 1-pyrroline + H2O (EC 2.6.1.82; RXN-6423; spontaneous)
3. 4-aminobutanal + NAD+ + H2O => 4-aminobutanoate + NADH + 2 H+ (EC 1.2.1.19; AMINOBUTDEHYDROG-RXN)
   no enzyme is linked to this step in the database
   follows step 1

Genes (2): CAJAN_07522.1, CAJAN_04355.1
